One subsystem of EMBL GEMs Erythrobacter vulgaris, a genome-scale metabolic model of Erythrobacter vulgaris: 14 reactions and 19 genes.
The model file names no subsystems; reactions are grouped by the subsystem or pathway that their identifiers have in BiGG, VMH, KEGG or MetaCyc, so a group may be only a fragment of its pathway.

reaction | equation | compartment | EC | gene rule | PMID
Alanyl aminopeptidase (cys-gly) | Cys-Gly + H2O → L-Cysteine + Glycine | cytosol | 3.4.13.18 | WP_040964374.1 or WP_040964938.1 or WP_040965599.1 or WP_040965765.1 | -
Cysteine synthase  Thiosulfate | O-Acetyl-L-serine + Reduced thioredoxin + Thiosulfate ⇌ Acetate + L-Cysteine + H+ + Sulfite + Oxidized thioredoxin | cytosol | 2.5.1.47, 2.5.1.49, 4.2.99.8 | WP_040963737.1 | -
Cysteine Desulfhydrase | L-Cysteine + H2O → Hydrogen sulfide + Ammonium + Pyruvate | cytosol | 4.4.1.8 | WP_040966102.1 or WP_084573214.1 | -
Cysteine synthase | O-Acetyl-L-serine + Hydrogen sulfide → Acetate + L-Cysteine + H+ | cytosol | 2.5.1.65 | WP_040963737.1 or WP_040964928.1 | -
Cysteine desulfurase | L-Cysteine → L-Alanine + Sulfur | cytosol | - | WP_040965599.1 | -
Cysteine synthase | O-Acetyl-L-serine + Hydrogen sulfide → Acetate + L-Cysteine | cytosol | 2.5.1.47, 2.5.1.65 | WP_040963737.1 | -
Sulfate adenyltransferase | ATP + GTP + H2O + Sulfate → Adenosine 5'-phosphosulfate + GDP + Phosphate + Diphosphate | cytosol | 2.7.7.4 | WP_040963560.1 or (WP_040964337.1 and WP_040966415.1) | -
Adenylyl-sulfate kinase | Adenosine 5'-phosphosulfate + ATP → ADP + H+ + 3'-Phosphoadenylyl sulfate | cytosol | 2.7.1.25 | WP_040964195.1 | -
Phosphoadenylyl-sulfate reductase (thioredoxin) | 3'-Phosphoadenylyl sulfate + Reduced thioredoxin → 2 H+ + Adenosine 3',5'-bisphosphate + Sulfite + Oxidized thioredoxin | cytosol | 1.8.4.8 | WP_040964672.1 or WP_040965557.1 | -
3',5'-bisphosphate nucleotidase | H2O + Adenosine 3',5'-bisphosphate → AMP + Phosphate | cytosol | 3.1.3.7 | WP_040964394.1 or WP_040965091.1 or WP_040965450.1 | -
Phosphoadenylyl-sulfate reductase (glutaredoxin) | Glutaredoxin (reduced) + 3'-Phosphoadenylyl sulfate → Glutaredoxin (oxidized) + 2 H+ + Adenosine 3',5'-bisphosphate + Sulfite | cytosol | 1.8.4.8 | WP_040965497.1 | -
Serine O-acetyltransferase | Acetyl-CoA + L-Serine ⇌ O-Acetyl-L-serine + CoA | cytosol | 2.3.1.30 | WP_040965782.1 | -
O-acetyl-L-serine sulfhydrylase | O-Acetyl-L-serine + Thiosulfate → Acetate + S-Sulfo-L-cysteine | cytosol | 2.5.1.47 | WP_040963737.1 | -
S-sulfo-L-cysteine sulfite lyase | 2 Reduced glutathione + S-Sulfo-L-cysteine → L-Cysteine + Oxidized glutathione + H+ + Sulfite | cytosol | - | - | -

Genes: WP_040964195.1, WP_040963737.1, WP_040964374.1, WP_040964938.1, WP_040965599.1, WP_040965765.1, WP_040964394.1, WP_040965091.1, WP_040965450.1, WP_040966102.1, WP_084573214.1, WP_040964928.1, WP_040964672.1, WP_040965557.1, WP_040965497.1, WP_040963560.1, WP_040964337.1, WP_040966415.1, WP_040965782.1

Subsystem: Cysteine Metabolism